One subsystem of EMBL GEMs Bizionia echini DSM 23925, a genome-scale metabolic model of Bizionia echini DSM 23925: 4 reactions and 4 genes.
The model file names no subsystems; reactions are grouped by the subsystem or pathway that their identifiers have in BiGG, VMH, KEGG or MetaCyc, so a group may be only a fragment of its pathway.

reaction | equation | compartment | EC | gene rule | PMID
L-alanine dehydrogenase | L-Alanine + H2O + NAD+ -> H+ + NADH + Ammonium + Pyruvate | cytosol | 1.4.1.1 | WP_092207264.1 | -
Phenylacetate-CoA ligase (indoleacetate) | ATP + CoA + Indole 3 acetate -> AMP + Diphosphate + S-2-(indol-3-yl)acetyl-CoA | cytosol | - | WP_092206765.1 | -
PUTA3 | L-Glutamate 5-semialdehyde + H2O + NAD+ -> L-Glutamate + 2 H+ + NADH | cytosol | 1.2.1.88 | WP_092205840.1 | -
Ornithine transacetylase | N2-Acetyl-L-ornithine + L-Glutamate <-> N-Acetyl-L-glutamate + Ornithine | cytosol | 2.3.1.35 | WP_092206230.1 | -

Genes: WP_092207264.1, WP_092206230.1, WP_092206765.1, WP_092205840.1

Subsystem: Amino Acid Metabolism